Pathway: Sulfur metabolism - Borreliella japonica
KEGG pathway bjo00920
Organism: Borreliella japonica (Prokaryotes > Bacteria > Spirochaetota > Borreliella)
Genes are placed on KEGG's reference pathway by orthology. The organism may not use every step.
Class: Metabolism > Energy metabolism

Sulfur is an essential element for life and the metabolism of organic sulfur compounds plays an important role in the global sulfur cycle. Sulfur occurs in various oxidation states ranging from +6 in sulfate to -2 in sulfide (H2S). Sulfate reduction can occur in both an energy consuming assimilatory pathway and an energy producing dissimilatory pathway. The assimilatory pathway, which is found in a wide range of organisms, produces reduced sulfur compounds for the biosynthesis of S-containing amino acids and does not lead to direct excretion of sulfide. In the dissimilatory pathway, which is restricted to obligatory anaerobic bacterial and archaeal lineages, sulfate (or sulfur) is the terminal electron acceptor of the respiratory chain producing large quantities of inorganic sulfide. Both pathways start from the activation of sulfate by reaction with ATP to form adenylyl sulfate (APS). In the assimilatory pathway APS is converted to 3'-phosphoadenylyl sulfate (PAPS) and then reduced to sulfite, and sulfite is further reduced to sulfide by the assimilatory sulfite reductase. In the dissimilatory pathway APS is directly reduced to sulfite, and sulfite is further reduced to sulfide by the dissimilatory sulfite reductase. The capacity for oxidation of sulfur is quite widespread among bacteria and archaea, comprising phototrophs and chemolithoautotrophs. The SOX (sulfur-oxidation) system is a well-known sulfur oxidation pathway and is found in both photosynthetic and non-photosynthetic sulfur-oxidizing bacteria. Green sulfur bacteria and purple sulfur bacteria carry out anoxygenic photosynthesis with reduced sulfur compounds such as sulfide and elemental sulfur, as well as thiosulfate (in some species with the SOX system), as the electron donor for photoautotrophic growth. In some chemolithoautotrophic sulfur oxidizers (such as Thiobacillus denitrificans), it has been suggested that dissimilatory sulfur reduction enzymes operate in the reverse direction, forming a sulfur oxidation pathway from sulfite to APS and then to sulfate.

Reactions:
* 3'-Phosphoadenylyl sulfate => Adenylyl sulfate. 3'-Phosphoadenylyl sulfate + H2O <=> Adenylyl sulfate + Orthophosphate (R00508, EC 3.1.3.7). Catalysed by bifunctional oligoribonuclease and PAP phosphatase NrnA: QIA21_03710.
* Sulfur => Hydrogen sulfide. Hydrogen sulfide + NAD+ <=> Sulfur + NADH + H+ (R10419, EC 1.8.1.18). Catalysed by CoA-dependent NAD(P)H sulfur oxidoreductase: QIA21_04275.
* Sulfur => Hydrogen sulfide. Hydrogen sulfide + NADP+ <=> Sulfur + NADPH + H+ (R10438, EC 1.8.1.18). Catalysed by CoA-dependent NAD(P)H sulfur oxidoreductase: QIA21_04275.

Modules complete in this genome:
* Sulfur reduction, sulfur => sulfide (M00986)
